DTTP biosynthesis in Alternaria atra

Class: Pyrimidine metabolism. Proteins placed by automatic annotation (unreviewed entries).

Member: thymidylate synthase (EC 2.1.1.45). Genes: ALTATR162_LOCUS1447 (A0A8J2HTL3)
  dUMP + (6R)-5,10-methylene-5,6,7,8-tetrahydrofolate = 7,8-dihydrofolate + dTMP [RHEA:12104]
